Lipopolysaccharide biosynthesis in Crenobacter luteus

Class: Bacterial outer membrane biogenesis. Proteins placed by automatic annotation (unreviewed entries).

Member: 3-deoxy-8-phosphooctulonate synthase (EC 2.5.1.55). Genes: kdsA (AVW16_10130, A0A163CLU9)
  D-arabinose 5-phosphate + phosphoenolpyruvate + H2O = 3-deoxy-alpha-D-manno-2-octulosonate-8-phosphate + phosphate [RHEA:14053]
